Organism: Selaginella moellendorffii
Source: MapMan bin assignment (PLAZA 5.0)

Genes assigned to this bin (1):
- SMO165G0092

MapMan bin: Photosynthesis > photophosphorylation > photosystem I > assembly and maintenance > assembly factor (PSA3)
Identifier: 1.1.4.3.8
Parent bin: Photosynthesis > photophosphorylation > photosystem I > assembly and maintenance
